Glyoxylate Metabolism in Amycolatopsis taiwanensis DSM 45107
Subsystem of EMBL GEMs Amycolatopsis taiwanensis DSM 45107, a genome-scale metabolic model of Amycolatopsis taiwanensis DSM 45107. It holds 4 reactions and 3 genes.
The model file names no subsystems; reactions are grouped by the subsystem or pathway that their identifiers have in BiGG, VMH, KEGG or MetaCyc, so a group may be only a fragment of its pathway.

1. Glycerate kinase, EC 2.7.1.31
   ATP + (R)-Glycerate => 3-Phospho-D-glycerate + ADP + H+  (cytosol)
   Genes: WP_027947128.1

2. Glycolate dehydrogenase (NAD), EC 1.1.1.79
   Glyoxylate + H+ + NADH => Glycolate + NAD+  (cytosol)
   Genes: WP_043843409.1 or WP_084143504.1

3. Glycolate dehydrogenase (NADP), EC 1.1.1.79
   Glyoxylate + H+ + NADPH => Glycolate + NADP+  (cytosol)
   Genes: WP_084143504.1

4. OXACOAL, EC 6.2.1.8
   ATP + CoA + Oxalate => AMP + Oxalyl-CoA + Diphosphate  (cytosol)

Genes: WP_027947128.1, WP_043843409.1, WP_084143504.1